Acetyl-CoA biosynthesis in Butyricimonas faecihominis

Class: Metabolic intermediate biosynthesis. Proteins placed by automatic annotation (unreviewed entries).

Sub-pathway: acetyl-CoA from acetate
Step 1 of 2: acetate kinase (EC 2.7.2.1). Genes: ackA (GGR14_000380, A0A7W6MX43)
  acetate + ATP = acetyl phosphate + ADP [RHEA:11352]
